Pathway: Bacterial secretion system - Nonomuraea phyllanthi
KEGG pathway now03070
Organism: Nonomuraea phyllanthi (Prokaryotes > Bacteria > Actinomycetota > Nonomuraea)
The steps and any description are KEGG's general ones. This genome's genes are matched to them by orthology.
Class: Environmental Information Processing > Membrane transport

[Genes]
  secD (GBF35_33680): protein translocase subunit SecD [K03072]
  secD (GBF35_34845): protein translocase subunit SecD [K12257]
  secF (GBF35_33675): protein translocase subunit SecF [K03074]
  secE (GBF35_04645): preprotein translocase subunit SecE [K03073]
  secG (GBF35_33100): preprotein translocase subunit SecG [K03075]
  secY (GBF35_04835): preprotein translocase subunit SecY [K03076]
  yajC (GBF35_33685): preprotein translocase subunit YajC [K03210]
  yidC (GBF35_00850): membrane protein insertase YidC [K03217]
  yidC (GBF35_51550): membrane protein insertase YidC [K03217]
  secA (GBF35_06780): preprotein translocase subunit SecA [K03070; EC 7.4.2.8]
  GBF35_41960: accessory Sec system translocase SecA2 [K03070; EC 7.4.2.8]
  ftsY (GBF35_42400): signal recognition particle-docking protein FtsY [K03110]
  GBF35_09625: signal recognition particle protein [K03106; EC 3.6.5.4]
  tatA (GBF35_32060): Sec-independent protein translocase subunit TatA [K03116]
  GBF35_44280: translocase [K03117]
  tatC (GBF35_32055): twin-arginine translocase subunit TatC [K03118]
